Organism: Marchantia polymorpha
Source: MapMan bin assignment (PLAZA 5.0)

Genes assigned to this bin (2):
- Mapoly0003s0242
- Mapoly0075s0073

MapMan bin: Phytohormone action > jasmonic acid > biosynthesis > oxophytodienoate export protein (JASSY)
Identifier: 11.7.1.5
Parent bin: Phytohormone action > jasmonic acid > biosynthesis
